Biotin metabolism - Haemophilus sp. oral taxon 036
KEGG pathway hay00780
Organism: Haemophilus sp. oral taxon 036 (Prokaryotes > Bacteria > other Gammaproteobacteria > Haemophilus)
Genes are placed on KEGG's reference pathway by orthology. The organism may not use every step.
Class: Metabolism > Metabolism of cofactors and vitamins

Biotin (vitamin H or vitamin B7) is the essential cofactor of biotin-dependent carboxylases, such as pyruvate carboxylase and acetyl-CoA carboxylase. Mammals cannot synthesize biotin, while in bacteria, fungi, and plants it is synthesized from pimelate thioester through different pathways. In E. coli and many organisms, pimelate thioester is derived from malonyl-ACP. The pathway starts with the methylation to malonyl-ACP methyl ester, followed by the fatty acid chain elongation cycle to form pimeloyl-ACP methyl ester, which is then demethylated to form pimeloyl-ACP. Pimeloyl-ACP is converted to biotin through the final four steps in the biotin bicyclic ring assembly, which are conserved among biotin-producing organisms. In B. subtilis, biotin is derived from pimeloyl-ACP formed by oxidative cleavage of long-chain acyl-ACPs. Some bacteria synthesize biotin from pimeloyl-CoA derived from pimelate. Biotin is covalently attached to biotin-dependent carboxylase by biotin protein ligase, also known as holocarboxylase synthase in mammals, to form an active holocarboxylase. After degradation of the biotinylated carboxylase into biocytin, it is further degraded by biotinidase to release free biotin, which is recycled in holocarboxylase synthesis. Biotin is catabolized by beta-oxidation of the valeric acid side chain or oxidation of sulfur in the heterocyclic ring.

Biotin biosynthesis, pimeloyl-ACP/CoA => biotin (module M00123, complete in this genome):
Step 1: Pimeloyl-[acyl-carrier protein] => 8-Amino-7-oxononanoate. Pimeloyl-[acyl-carrier protein] + L-Alanine <=> 8-Amino-7-oxononanoate + Acyl-carrier protein + CO2 (R10124, EC 2.3.1.47). Catalysed by 8-amino-7-oxononanoate synthase: bioF (C3V42_00665).
Step 2: New starting compound: Pimeloyl-CoA => 8-Amino-7-oxononanoate. Pimeloyl-CoA + L-Alanine <=> 8-Amino-7-oxononanoate + CoA + CO2 (R03210, EC 2.3.1.47). Catalysed by 8-amino-7-oxononanoate synthase: bioF.
Step 3: 8-Amino-7-oxononanoate => 7,8-Diaminononanoate. S-Adenosyl-L-methionine + 8-Amino-7-oxononanoate <=> S-Adenosyl-4-methylthio-2-oxobutanoate + 7,8-Diaminononanoate (R03231, EC 2.6.1.62). Catalysed by adenosylmethionine---8-amino-7-oxononanoate aminotransferase: C3V42_00670.
Step 4: 7,8-Diaminononanoate => Dethiobiotin. ATP + 7,8-Diaminononanoate + CO2 <=> ADP + Orthophosphate + Dethiobiotin (R03182, EC 6.3.3.3). Catalysed by dethiobiotin synthetase: C3V42_00650, bioD (C3V42_08425).
Step 5: Dethiobiotin => Biotin. Dethiobiotin + Sulfur donor + 2 S-Adenosyl-L-methionine + 2 e- + 2 H+ <=> Biotin + 2 L-Methionine + 2 5'-Deoxyadenosine (R01078, EC 2.8.1.6). Catalysed by biotin synthase: bioB (C3V42_05235).

Pimeloyl-ACP biosynthesis, BioC-BioH pathway, malonyl-ACP => pimeloyl-ACP (module M00572, partly present):
Step 1: Malonyl-[acyl-carrier protein] => Malonyl-[acp] methyl ester. S-Adenosyl-L-methionine + Malonyl-[acyl-carrier protein] <=> S-Adenosyl-L-homocysteine + Malonyl-[acp] methyl ester (R09543, EC 2.1.1.197). Catalysed by malonyl-CoA O-methyltransferase: bioC (C3V42_00655).
Step 2: Malonyl-[acp] methyl ester => 3-Ketoglutaryl-[acp] methyl ester. Malonyl-[acp] methyl ester + Malonyl-[acyl-carrier protein] <=> 3-Ketoglutaryl-[acp] methyl ester + CO2 + Acyl-carrier protein (R10115, EC 2.3.1.41). Catalysed by 3-oxoacyl-[acyl-carrier-protein] synthase I: C3V42_07885.
Step 3: 3-Ketoglutaryl-[acp] methyl ester => 3-Hydroxyglutaryl-[acp] methyl ester. 3-Ketoglutaryl-[acp] methyl ester + NADPH + H+ <=> 3-Hydroxyglutaryl-[acp] methyl ester + NADP+ (R10116, EC 1.1.1.100). Catalysed by 3-oxoacyl-[acyl-carrier protein] reductase: fabG (C3V42_02105).
Step 4: 3-Hydroxyglutaryl-[acp] methyl ester => Enoylglutaryl-[acp] methyl ester. 3-Hydroxyglutaryl-[acp] methyl ester <=> Enoylglutaryl-[acp] methyl ester + H2O (R10117, EC 4.2.1.59). Catalysed by 3-hydroxyacyl-[acyl-carrier-protein] dehydratase: fabZ (C3V42_05820).
Step 5: Enoylglutaryl-[acp] methyl ester => Glutaryl-[acp] methyl ester. Reaction R10118. No gene is listed for this step.
Step 6: Glutaryl-[acp] methyl ester => 3-Ketopimeloyl-[acp] methyl ester. Glutaryl-[acp] methyl ester + Malonyl-[acyl-carrier protein] <=> 3-Ketopimeloyl-[acp] methyl ester + CO2 + Acyl-carrier protein (R10119, EC 2.3.1.41). Catalysed by 3-oxoacyl-[acyl-carrier-protein] synthase I: C3V42_07885.
Step 7: 3-Ketopimeloyl-[acp] methyl ester => 3-Hydroxypimeloyl-[acp] methyl ester. 3-Ketopimeloyl-[acp] methyl ester + NADPH + H+ <=> 3-Hydroxypimeloyl-[acp] methyl ester + NADP+ (R10120, EC 1.1.1.100). Catalysed by 3-oxoacyl-[acyl-carrier protein] reductase: fabG.
Step 8: 3-Hydroxypimeloyl-[acp] methyl ester => Enoylpimeloyl-[acp] methyl ester. 3-Hydroxypimeloyl-[acp] methyl ester <=> Enoylpimeloyl-[acp] methyl ester + H2O (R10121, EC 4.2.1.59). Catalysed by 3-hydroxyacyl-[acyl-carrier-protein] dehydratase: fabZ.
Step 9: Enoylpimeloyl-[acp] methyl ester => Pimeloyl-[acyl-carrier protein] methyl ester. Reaction R10122. No gene is listed for this step.
Step 10: Pimeloyl-[acyl-carrier protein] methyl ester => Pimeloyl-[acyl-carrier protein]. Pimeloyl-[acyl-carrier protein] methyl ester + H2O <=> Pimeloyl-[acyl-carrier protein] + Methanol (R09725, EC 3.1.1.85). Catalysed by pimeloyl-[acyl-carrier protein] methyl ester esterase: C3V42_00660.

Further reactions:
  8-Amino-7-(carboxyamino)nonanoate => Dethiobiotin. 8-Amino-7-(carboxyamino)nonanoate + ATP <=> Dethiobiotin + ADP + Orthophosphate (R12934, EC 6.3.3.3). Catalysed by dethiobiotin synthetase: C3V42_00650, bioD.
  Biotin => Biotinyl-5'-AMP. ATP + Biotin <=> Diphosphate + Biotinyl-5'-AMP (R01074, EC 6.3.4.15). Catalysed by BirA family transcriptional regulator, biotin operon repressor / biotin---[acetyl-CoA-carboxylase] ligase: C3V42_02665.
  Biotinyl-5'-AMP => Holo-[carboxylase]. Biotinyl-5'-AMP + Apo-[carboxylase] <=> AMP + Holo-[carboxylase] (R05145, EC 6.3.4.15). Catalysed by BirA family transcriptional regulator, biotin operon repressor / biotin---[acetyl-CoA-carboxylase] ligase: C3V42_02665.

Modules complete in this genome:
  Biotin biosynthesis, pimeloyl-ACP/CoA => biotin (M00123)
